Polypeptide chain elongation in Pseudoroseicyclus tamaricis

Class: Protein biosynthesis. Proteins placed by automatic annotation (unreviewed entries).

Other members. Genes: efp (GZA08_03825, A0A6B2K187)
